Isopentenyl diphosphate biosynthesis via mevalonate pathway in Setaria viridis

Class: Isoprenoid biosynthesis. Proteins placed by automatic annotation (unreviewed entries).

Sub-pathway: isopentenyl diphosphate from (R)-mevalonate
Step 1 of 3: mevalonate kinase (EC 2.7.1.36). Genes: SEVIR_2G365401v2 (A0A4U6W0D9), SEVIR_3G281100v2 (A0A4V6D9Y1)
  (R)-mevalonate + ATP = (R)-5-phosphomevalonate + ADP + H(+) [RHEA:17065]

Not placed at a step:
Other members. Genes: SEVIR_9G470900v2 (A0A4U6T5M6), SEVIR_7G340545v2 (A0A4U6U3Q9)
